Organism: Vibrio tapetis subsp. tapetis. Proteins placed by automatic annotation (unreviewed entries).

Sub-pathway: L-serine from 3-phospho-D-glycerate
Step 1 of 3: phosphoglycerate dehydrogenase (EC 1.1.1.95); 2-oxoglutarate reductase (EC 1.1.1.399). Genes: serA (VTAP4600_A0056, A0A2N8Z7Y5)
  (2R)-3-phosphoglycerate + NAD(+) = 3-phosphooxypyruvate + NADH + H(+) [RHEA:12641]
  (R)-2-hydroxyglutarate + NAD(+) = 2-oxoglutarate + NADH + H(+) [RHEA:49612]
Step 2 of 3: phosphoserine transaminase (EC 2.6.1.52). Genes: serC (VTAP4600_A0334, A0A2N8Z8X8)
  O-phospho-L-serine + 2-oxoglutarate = 3-phosphooxypyruvate + L-glutamate [RHEA:14329]
  4-(phosphooxy)-L-threonine + 2-oxoglutarate = (R)-3-hydroxy-2-oxo-4-phosphooxybutanoate + L-glutamate [RHEA:16573]
Step 3 of 3: phosphoserine phosphatase (EC 3.1.3.3). Genes: serB (VTAP4600_A1551, A0A2N8ZCA7)
  O-phospho-D-serine + H2O = D-serine + phosphate [RHEA:24873]
  O-phospho-L-serine + H2O = L-serine + phosphate [RHEA:21208]

Pathway: L-serine biosynthesis (amino-acid biosynthesis) in Vibrio tapetis subsp. tapetis.
